Organism: [Actinobacillus] rossii. Proteins placed by automatic annotation (unreviewed entries).

Member: 6-carboxytetrahydropterin synthase (EC 4.1.2.50). Genes: queD (NCTC10801_00756, A0A380TQ30)
  7,8-dihydroneopterin 3'-triphosphate + H2O = 6-carboxy-5,6,7,8-tetrahydropterin + triphosphate + acetaldehyde + 2 H(+) [RHEA:27966]
Member: 7-carboxy-7-deazaguanine synthase (EC 4.3.99.3). Genes: queE (NCTC10801_00757, A0A380TN76)
  6-carboxy-5,6,7,8-tetrahydropterin + H(+) = 7-carboxy-7-carbaguanine + NH4(+) [RHEA:27974]
Member: 7-cyano-7-deazaguanine synthase (EC 6.3.4.20). Genes: queC (NCTC10801_00755, A0A380TN55)
  7-carboxy-7-carbaguanine + NH4(+) + 2 ATP = 7-cyano-7-carbaguanine + 2 AMP + 2 diphosphate + 2 H(+) [RHEA:27982]

Pathway: 7-cyano-7-deazaguanine biosynthesis (purine metabolism) in [Actinobacillus] rossii.
